MapMan bin: Protein translocation > nucleus > nuclear pore complex (NPC) > central subcomplex > nucleoporin (NUP35)
Species: Physcomitrium patens
Database: MapMan bin assignment (MapMan store resource 542)
Identifier: 23.5.1.6.5
Parent bin: Protein translocation > nucleus > nuclear pore complex (NPC) > central subcomplex

Genes assigned to this bin (3):
- pp3c1_40780v3.1
- pp3c5_15240v3.1
- pp3c6_16260v3.1
